Vesicle trafficking > Golgi-ER retrograde trafficking > vesicle tethering > DSL1 tethering complex > component MAG2
Asparagus officinalis, MapMan bin assignment (PLAZA 5.0)

Identifier: 22.2.3.2.1
Parent bin: Vesicle trafficking > Golgi-ER retrograde trafficking > vesicle tethering > DSL1 tethering complex

Genes assigned to this bin (3):
- evm.TU.AsparagusV1_03.72.V1.1
- evm.TU.AsparagusV1_Unassigned.119.V1.1
- evm.TU.AsparagusV1_Unassigned.120.V1.1
